Lipid IV(A) biosynthesis in Litorilituus sediminis

Class: Glycolipid biosynthesis. Proteins placed by automatic annotation (unreviewed entries).

Sub-pathway: lipid IV(A) from (3R)-3-hydroxytetradecanoyl-[acyl-carrier-protein] and UDP-N-acetyl-alpha-D-glucosamine
Step 1 of 6: acyl-[acyl-carrier-protein]--UDP-N-acetylglucosamine O-acyltransferase (EC 2.3.1.129). Genes: lpxA (EMK97_05060, A0A4P6P6R8)
  a (3R)-hydroxyacyl-[ACP] + UDP-N-acetyl-alpha-D-glucosamine = a UDP-3-O-[(3R)-3-hydroxyacyl]-N-acetyl-alpha-D-glucosamine + holo-[ACP] [RHEA:67812]
Step 2 of 6: UDP-3-O-acyl-N-acetylglucosamine deacetylase (EC 3.5.1.108). Genes: lpxC (EMK97_14185, A0A4P6PAZ1)
  a UDP-3-O-[(3R)-3-hydroxyacyl]-N-acetyl-alpha-D-glucosamine + H2O = a UDP-3-O-[(3R)-3-hydroxyacyl]-alpha-D-glucosamine + acetate [RHEA:67816]
Step 4 of 6: UDP-2,3-diacylglucosamine diphosphatase (EC 3.6.1.54). Genes: lpxH (EMK97_17595, A0A4P6PCE9)
  UDP-2-N,3-O-bis[(3R)-3-hydroxytetradecanoyl]-alpha-D-glucosamine + H2O = 2-N,3-O-bis[(3R)-3-hydroxytetradecanoyl]-alpha-D-glucosaminyl 1-phosphate + UMP + 2 H(+) [RHEA:25213]
Step 6 of 6: tetraacyldisaccharide 4'-kinase (EC 2.7.1.130). Genes: lpxK (EMK97_00410, A0A4V0ZFM4)
  a lipid A disaccharide + ATP = a lipid IVA + ADP + H(+) [RHEA:67840]
